# glutathionuria disease pathway

Organism: Sus scrofa
Source: Rat Genome Database Pathway Ontology annotations
Evidence codes: ISO sequence orthology

An inherited condition resulting from alterations in glutathione metabolism.

Genes annotated directly: ISO from SMPDB (11):
ANPEP, CASP7, GCLC, GCLM, GGCT, GGT6, GPX1, GSR, GSS, GSTO2, OPLAH

Identifier: PW:0002562
Synonyms: gamma-glutamyltransferase deficiency pathway; gamma-glutamyltranspeptidase deficiency pathway
Parent terms: is a inborn error of amino acid metabolism pathway
